# Ras-related C3 botulinum toxin substrate 1 (Rac1, UniProt Q6RUV5)

Organism: Rattus norvegicus

## Reactions it takes part in
Phosphatidylinositol 3-kinase => 1-phosphatidylinositol 4,5-bisphosphate phosphodiesterase gamma-1 + [Pyruvate dehydrogenase [lipoamide]] kinase isozyme 1, mitochondrial + Ras-related C3 botulinum toxin substrate 1
Guanine nucleotide exchange factor VAV3 => Ras-related C3 botulinum toxin substrate 1
Ras-related C3 botulinum toxin substrate 1 => Dual specificity mitogen-activated protein kinase kinase 4 + Dual specificity mitogen-activated protein kinase kinase 7 + Dual specificity mitogen-activated protein kinase kinase 3 + Dual specificity mitogen-activated protein kinase kinase 6

## Regulation
Ras-related C3 botulinum toxin substrate 1 activates (+) Serine/threonine-protein kinase PAK 1
Ras-related C3 botulinum toxin substrate 1 activates (+) Cell cycle kinase complex CDK5
Ras-related C3 botulinum toxin substrate 1 activates (+) Arfaptin-2
Ras-related C3 botulinum toxin substrate 1 activates (+) Phospholipase D1
Ras-related C3 botulinum toxin substrate 1 activates (+) Wiskott-Aldrich syndrome protein family member 1
Ras-related C3 botulinum toxin substrate 1 activates (+) Mitogen-activated protein kinase kinase kinase 1 with phosphate
RalA-binding protein 1 activates (+) Ras-related C3 botulinum toxin substrate 1
Guanine nucleotide exchange factor VAV3 activates (+) Ras-related C3 botulinum toxin substrate 1
PI3K activates (+) Ras-related C3 botulinum toxin substrate 1
Ras-related C3 botulinum toxin substrate 1 activates (+) 70 kDa ribosomal protein S6 kinase
Ras-related C3 botulinum toxin substrate 1 activates (+) NF-κB
Proto-oncogene vav with Phosphate activates (+) Ras-related C3 botulinum toxin substrate 1
Ras-related C3 botulinum toxin substrate 1 activates (+) Mitogen-activated protein kinase kinase kinase 1 without Magnesium

## Function
Plasma membrane-associated small GTPase which cycles between active GTP-bound and inactive GDP-bound states. In its active state, binds to a variety of effector proteins to regulate cellular responses such as secretory processes, phagocytosis of apoptotic cells, epithelial cell polarization, neurons adhesion, migration and differentiation, and growth-factor induced formation of membrane ruffles. Rac1 p21/rho GDI heterodimer is the active component of the cytosolic factor sigma 1, which is involved in stimulation of the NADPH oxidase activity in macrophages. Essential for the SPATA13-mediated regulation of cell migration and adhesion assembly and disassembly. Stimulates PKN2 kinase activity. In concert with RAB7A, plays a role in regulating the formation of RBs (ruffled borders) in osteoclasts. In glioma cells, promotes cell migration and invasion. In podocytes, promotes nuclear shuttling of NR3C2; this modulation is required for a proper kidney functioning. Required for atypical chemokine receptor ACKR2-induced LIMK1-PAK1-dependent phosphorylation of cofilin (CFL1) and for up-regulation of ACKR2 from endosomal compartment to cell membrane, increasing its efficiency in chemokine uptake and degradation. In synapses, seems to mediate the regulation of F-actin cluster formation performed by SHANK3.